A KEGG organism pathway
Organism: Capsella rubella (pink shepherd's-purse) (Eukaryotes > Plants > Eudicots > Mustard family)
Projected from a reference pathway through KEGG orthologs, so not all of it need apply to this organism.

Reaction sequence 1
(1) D-Ribulose 1,5-bisphosphate => 2-Phosphoglycolate + 3-Phospho-D-glycerate. D-Ribulose 1,5-bisphosphate + Oxygen <=> 3-Phospho-D-glycerate + 2-Phosphoglycolate (R03140, EC 4.1.1.39). Catalysed by ribulose-bisphosphate carboxylase large chain: rbcL (25194288); ribulose-bisphosphate carboxylase small chain: 17878197, 17878658, 17879562, 17895103.
(2) 2-Phosphoglycolate => Glycolate. 2-Phosphoglycolate + H2O <=> Glycolate + Orthophosphate (R01334, EC 3.1.3.18). Catalysed by phosphoglycolate phosphatase: 17876528, 17880237.
(3) Glycolate + Oxygen <=> Glyoxylate + Hydrogen peroxide (R00475, EC 1.1.3.15). Catalysed by (S)-2-hydroxy-acid oxidase: 17878827, 17891259, 17892610, 17893193, 17895117.
(4) Hydrogen peroxide => Oxygen. 2 Hydrogen peroxide <=> Oxygen + 2 H2O (R00009, EC 1.11.1.6). Catalysed by catalase: 17881022, 17897514, 17898632.
(5) From the product of step 3: Glyoxylate + L-Glutamate => 2-Oxoglutarate + Glycine. Glycine + 2-Oxoglutarate <=> Glyoxylate + L-Glutamate (R00372, EC 2.6.1.4, 2.6.1.44). Catalysed by alanine-glyoxylate transaminase / (R)-3-amino-2-methylpropionate-pyruvate transaminase: 17879955, 17888951, 17892432; alanine-glyoxylate transaminase / serine-glyoxylate transaminase / serine-pyruvate transaminase: 17893108; glutamate--glyoxylate aminotransferase: 17895448, 17897757.
  Alternative to step 5: Glyoxylate => Glycine. L-Alanine + Glyoxylate <=> Pyruvate + Glycine (R00369, EC 2.6.1.44). Catalysed by alanine-glyoxylate transaminase / (R)-3-amino-2-methylpropionate-pyruvate transaminase: 17879955, 17888951, 17892432; alanine-glyoxylate transaminase / serine-glyoxylate transaminase / serine-pyruvate transaminase: 17893108; glutamate--glyoxylate aminotransferase: 17895448, 17897757.
(6) Glycine => L-Serine. 5,10-Methylenetetrahydrofolate + Glycine + H2O <=> Tetrahydrofolate + L-Serine (R00945, EC 2.1.2.1). Catalysed by glycine hydroxymethyltransferase: 17877753, 17878529, 17878531, 17880870, 17882962, 17896928, 17898642.
(7) L-Serine + Glyoxylate <=> Hydroxypyruvate + Glycine (R00588, EC 2.6.1.45). Catalysed by alanine-glyoxylate transaminase / serine-glyoxylate transaminase / serine-pyruvate transaminase: 17893108.
(8) Hydroxypyruvate => D-Glycerate. D-Glycerate + NAD+ <=> Hydroxypyruvate + NADH + H+ (R01388, EC 1.1.1.29, 1.1.1.81). Catalysed by glycerate dehydrogenase: 17896362; glyoxylate/hydroxypyruvate reductase: 17889387, 17894111, 17898080. Alternatively: D-Glycerate + NADP+ <=> Hydroxypyruvate + NADPH + H+ (R01392, EC 1.1.1.79, 1.1.1.81). Catalysed by glyoxylate/hydroxypyruvate reductase: 17889387, 17894111, 17898080; glyoxylate/succinic semialdehyde reductase: 17892502, 17900051.
(9) D-Glycerate => 3-Phospho-D-glycerate. ATP + D-Glycerate <=> ADP + 3-Phospho-D-glycerate (R01514, EC 2.7.1.31). Catalysed by D-glycerate 3-kinase: 17894114.
(10) From the product of step 7: Glycine => Ammonia. Glycine + Tetrahydrofolate + NAD+ <=> 5,10-Methylenetetrahydrofolate + Ammonia + CO2 + NADH + H+ (R01221, EC 1.4.1.27). Catalysed by glycine cleavage system P protein (glycine dehydrogenase): 17877678, 17887963; dihydrolipoyl dehydrogenase: 17880512, 17890612, 17893862, 17899685; glycine cleavage system T protein (aminomethyltransferase): 17898209; glycine cleavage system H protein: 17883152, 17888794, 17889353, 17900410.

Reaction sequence 2
(1) Acetyl-CoA + Oxaloacetate <=> Citrate. Citrate + CoA <=> Acetyl-CoA + H2O + Oxaloacetate (R00351, EC 2.3.3.1). Catalysed by citrate synthase: 17885578, 17886202, 17886696, 17888880, 17889833.
(2) Citrate <=> cis-Aconitate. Citrate <=> cis-Aconitate + H2O (R01325, EC 4.2.1.3). Catalysed by aconitate hydratase: 17877899, 17879904, 17893162.
(3) cis-Aconitate <=> Isocitrate. Isocitrate <=> cis-Aconitate + H2O (R01900, EC 4.2.1.3). Catalysed by aconitate hydratase: 17877899, 17879904, 17893162.
(4) Isocitrate => Glyoxylate. Isocitrate <=> Succinate + Glyoxylate (R00479, EC 4.1.3.1). Catalysed by isocitrate/methylisocitrate lyase: 17891529.
(5) Acetyl-CoA + Glyoxylate <=> (S)-Malate. (S)-Malate + CoA <=> Acetyl-CoA + H2O + Glyoxylate (R00472, EC 2.3.3.9). Catalysed by malate synthase: 17881132.
(6) (S)-Malate <=> Oxaloacetate. (S)-Malate + NAD+ <=> Oxaloacetate + NADH + H+ (R00342, EC 1.1.1.37). Catalysed by malate dehydrogenase: 111832567, 17874770, 17875863; malate dehydrogenase: 17885016, 17888110, 17893797, 17900923.

Further reactions
  Acetyl-CoA => Acetoacetyl-CoA. 2 Acetyl-CoA <=> CoA + Acetoacetyl-CoA (R00238, EC 2.3.1.9). Catalysed by acetyl-CoA C-acetyltransferase: 17874773, 17875265.
  Formate <=> CO2. Formate + NAD+ <=> H+ + CO2 + NADH (R00519, EC 1.17.1.9). Catalysed by formate dehydrogenase: 17883163, 17898383.
  Oxalate => Oxalyl-CoA. ATP + Oxalate + CoA <=> AMP + Diphosphate + Oxalyl-CoA (R01558, EC 6.2.1.8). Catalysed by oxalate---CoA ligase: 17885535.
  Glycolate <=> Glyoxylate. Glycolate + NADP+ <=> Glyoxylate + NADPH + H+ (R00465, EC 1.1.1.79). Catalysed by glyoxylate/hydroxypyruvate reductase: 17889387, 17894111, 17898080; glyoxylate/succinic semialdehyde reductase: 17892502, 17900051.
  Glycolate <=> Glyoxylate. Glycolate + NAD+ <=> Glyoxylate + NADH + H+ (R00717, EC 1.1.1.29). Catalysed by glycerate dehydrogenase: 17896362.
  L-Glutamate => L-Glutamine. ATP + L-Glutamate + Ammonia <=> ADP + Orthophosphate + L-Glutamine (R00253, EC 6.3.1.2). Catalysed by glutamine synthetase: 17878811, 17879721, 17883809, 17890678, 17894226, 17899478.
  L-Glutamine + 2-Oxoglutarate => L-Glutamate. 2 L-Glutamate + 2 Oxidized ferredoxin <=> L-Glutamine + 2-Oxoglutarate + 2 Reduced ferredoxin + 2 H+ (R00021, EC 1.4.7.1). Catalysed by glutamate synthase (ferredoxin): 17882431, 17889161.
  Acetate => Acetyl-CoA. ATP + Acetate + CoA <=> AMP + Diphosphate + Acetyl-CoA (R00235, EC 6.2.1.1). Catalysed by acetyl-CoA synthetase: 17878350; acetate/butyrate---CoA ligase: 17893002.
  N-Formylderivatives => Formate. Formamide + H2O <=> Formate + Ammonia (R00524, EC 3.5.1.49). Catalysed by formamidase: 17879429.
  N-Formylderivatives => Formate. 10-Formyltetrahydrofolate + H2O <=> Formate + Tetrahydrofolate (R00944, EC 3.5.1.10). Catalysed by formyltetrahydrofolate deformylase: 17877367, 17880112.

Compounds on the reference map, across all species
Oxygen; CO2; Ammonia; Pyruvate; Acetyl-CoA; L-Glutamate; 2-Oxoglutarate; Hydrogen peroxide; Acetate; Oxaloacetate; Glycine; Succinate; Glyoxylate; Formate; L-Glutamine; L-Serine; Succinyl-CoA; Propanoyl-CoA; Glycerone phosphate; Butanoyl-CoA; (S)-Malate; Citrate; Glycolate; Hydroxypyruvate; 3-Phospho-D-glycerate; Oxalate; D-Glycerate; Glycolaldehyde; Isocitrate; Oxalyl-CoA; Acetoacetyl-CoA; cis-Aconitate; meso-Tartaric acid; 2-Phospho-D-glycerate; (S)-Methylmalonyl-CoA; Formyl-CoA; Crotonoyl-CoA; Pentanoyl-CoA; (R,R)-Tartaric acid; Dihydroxyfumarate; 2-Phosphoglycolate; 4-Hydroxy-2-oxoglutarate; 2-Hydroxy-3-oxopropanoate; D-Ribulose 1,5-bisphosphate; (R)-Methylmalonyl-CoA; Ethylene glycol; Mesaconate; 3-Ethylmalate; 3-Oxalomalate; 3-Propylmalate; Formyl phosphate; 2-Hydroxy-3-oxoadipate; 2-Hydroxy-3-oxosuccinate; trans-2,3-Epoxysuccinate; (R)-3-Hydroxybutanoyl-CoA; L-threo-3-Methylaspartate; L-Malyl-CoA; L-erythro-3-Methylmalyl-CoA; 2-Methylfumaryl-CoA; N-Formylderivatives; (2S)-Ethylmalonyl-CoA; (2S)-Methylsuccinyl-CoA; (2R)-Ethylmalonyl-CoA; D-Ribulose 1-phosphate

This pathway is Glyoxylate and dicarboxylate metabolism - Capsella rubella (pink shepherd's-purse).
KEGG pathway crb00630
Class: Metabolism > Carbohydrate metabolism

Modules complete in this genome
  Glyoxylate cycle (M00012)
  Glycine cleavage system (M00621)
  Photorespiration (M00532)

Related pathways
  Glycolysis / Gluconeogenesis; Citrate cycle (TCA cycle); Pentose phosphate pathway; Ascorbate and aldarate metabolism; Fatty acid degradation; Purine metabolism; Alanine, aspartate and glutamate metabolism; Glycine, serine and threonine metabolism; Pyruvate metabolism; Carbon fixation by Calvin cycle; Vitamin B6 metabolism; Nitrogen metabolism
